Lysine biosynthesis - Staphylococcus ursi
KEGG pathway surs00300
Organism: Staphylococcus ursi (Prokaryotes > Bacteria > Bacilli > Staphylococcus)
Derived from the reference map by orthology, which does not show that the pathway is active here.
Only part of this genome's gene assignments is listed here.
Class: Metabolism > Amino acid metabolism

Reactions
2,3,4,5-Tetrahydrodipicolinate => N-Acetyl-L-2-amino-6-oxopimelate. 2,3,4,5-Tetrahydrodipicolinate + Acetyl-CoA + H2O <=> N-Acetyl-L-2-amino-6-oxopimelate + CoA (R04364, EC 2.3.1.89). Catalysed by tetrahydrodipicolinate N-acetyltransferase: dapD (GZH82_07905).
